Organism: Tachuris rubrigastra. Proteins placed by automatic annotation (unreviewed entries).

Sub-pathway: L-methionine from L-homocysteine (MetH route)
Step 1 of 1: methionine synthase (EC 2.1.1.13). Genes: Mtr_0 (TACRUB_R14096, A0A7K4W5Y5)
  (6S)-5-methyl-5,6,7,8-tetrahydrofolate + L-homocysteine = (6S)-5,6,7,8-tetrahydrofolate + L-methionine [RHEA:11172]

Not placed at a step:
Other members. Genes: Bhmt (TACRUB_R01502, A0A7K4WVI6)

Pathway: L-methionine biosynthesis via de novo pathway (amino-acid biosynthesis) in Tachuris rubrigastra.
